L-valine biosynthesis in Burkholderia pseudomallei 1026b

Class: Amino-acid biosynthesis. Proteins placed by automatic annotation (unreviewed entries).

Sub-pathway: L-valine from pyruvate
Step 1 of 4: acetolactate synthase (EC 2.2.1.6). Genes: ilvI (BP1026B_I2360, A0A0H3HM00), ilvH (BP1026B_I2359, A0A0H3HPY3)
  2 pyruvate + H(+) = (2S)-2-acetolactate + CO2 [RHEA:25249]
Step 2 of 4: ketol-acid reductoisomerase (NADP(+)) (EC 1.1.1.86); ketol-acid reductoisomerase [NAD(P)(+)] (EC 1.1.1.383). Genes: BP1026B_II0334 (A0A0H3HRR7)
  (2R)-2,3-dihydroxy-3-methylbutanoate + NADP(+) = (2S)-2-acetolactate + NADPH + H(+) [RHEA:22068]
Step 2 of 4: ketol-acid reductoisomerase (NADP(+)) (EC 1.1.1.86); ketol-acid reductoisomerase [NAD(P)(+)] (EC 1.1.1.383). Genes: ilvC (BP1026B_I2358, A0A0H3HKV2)
  (2R)-2,3-dihydroxy-3-methylbutanoate + NADP(+) = (2S)-2-acetolactate + NADPH + H(+) [RHEA:22068]
  (2R,3R)-2,3-dihydroxy-3-methylpentanoate + NADP(+) = (S)-2-ethyl-2-hydroxy-3-oxobutanoate + NADPH + H(+) [RHEA:13493]
Step 3 of 4: dihydroxy-acid dehydratase (EC 4.2.1.9). Genes: ilvD (BP1026B_I2572, A0A0H3HMI8)
  (2R,3R)-2,3-dihydroxy-3-methylpentanoate = (S)-3-methyl-2-oxopentanoate + H2O [RHEA:27694]
  (2R)-2,3-dihydroxy-3-methylbutanoate = 3-methyl-2-oxobutanoate + H2O [RHEA:24809]
Step 4 of 4: branched-chain-amino-acid transaminase (EC 2.6.1.42). Genes: ilvE (BP1026B_II1940, A0A0H3HUU8)
  L-leucine + 2-oxoglutarate = 4-methyl-2-oxopentanoate + L-glutamate [RHEA:18321]
  L-valine + 2-oxoglutarate = 3-methyl-2-oxobutanoate + L-glutamate [RHEA:24813]
  L-isoleucine + 2-oxoglutarate = (S)-3-methyl-2-oxopentanoate + L-glutamate [RHEA:24801]
Step 4 of 4: branched-chain-amino-acid transaminase (EC 2.6.1.42). Genes: ilvE (BP1026B_I2757, A0A0H3HR13)
  L-valine + 2-oxoglutarate = 3-methyl-2-oxobutanoate + L-glutamate [RHEA:24813]
  L-isoleucine + 2-oxoglutarate = (S)-3-methyl-2-oxopentanoate + L-glutamate [RHEA:24801]
  L-leucine + 2-oxoglutarate = 4-methyl-2-oxopentanoate + L-glutamate [RHEA:18321]
